LPS core biosynthesis in Prosthecobacter dejongeii

Class: Bacterial outer membrane biogenesis. Proteins placed by automatic annotation (unreviewed entries).

Member: lipid IVA 3-deoxy-D-manno-octulosonic acid transferase (EC 2.4.99.12). Genes: HNQ64_003301 (A0A7W8DR36)
  lipid IVA (E. coli) + CMP-3-deoxy-beta-D-manno-octulosonate = alpha-Kdo-(2->6)-lipid IVA (E. coli) + CMP + H(+) [RHEA:28066]
